Oxidative phosphorylation in Spiribacter vilamensis

Class: Energy metabolism. Proteins placed by automatic annotation (unreviewed entries).

Member: cytochrome-c oxidase (EC 7.1.1.9). Genes: EV698_1527 (A0A4Q8D1P4)
  4 Fe(II)-[cytochrome c] + O2 + 8 H(+)(in) = 4 Fe(III)-[cytochrome c] + 2 H2O + 4 H(+)(out) [RHEA:11436]
Other members. Genes: EV698_2039 (A0A4Q8D2V2)
